Organism: Sporisorium graminicola. Proteins placed by automatic annotation (unreviewed entries).

Sub-pathway: acetoacetyl-CoA from succinyl-CoA
Step 1 of 1: 3-oxoacid CoA-transferase (EC 2.8.3.5). Genes: EX895_005319 (A0A4V6ETM2)
  a 3-oxo acid + succinyl-CoA = a 3-oxoacyl-CoA + succinate [RHEA:24564]

Pathway: succinyl-CoA degradation (ketone metabolism) in Sporisorium graminicola.
